Minicystis-rosea (paromita98/RECONSTRUCTION-OF-GENOME-SCALE-METABOLIC-MODEL): sucrose degradation IV (sucrose phosphorylase)
Organism: Minicystis rosea
12 reactions and 3 genes.

1. ATP:D-fructose 6-phosphotransferase (rxn00547_c0), EC 2.7.1.4
   ATP + D-Fructose => H+ + ADP + D-fructose-6-phosphate  (cytosol)

2. D-glucose-6-phosphate aldose-ketose-isomerase (rxn00558_c0), EC 5.3.1.9
   D-glucose-6-phosphate <=> D-fructose-6-phosphate  (cytosol)
   Genes: NZ_CP016211_1_420588_422153

3. beta-D-Glucose 6-phosphate ketol-isomerase (rxn02380_c0), EC 5.3.1.9
   beta-D-Glucose 6-phosphate <=> D-fructose-6-phosphate  (cytosol)
   Genes: NZ_CP016211_1_420588_422153

4. alpha-D-Glucose 1-phosphate 1,6-phosphomutase (rxn00704_c0), EC 5.4.2.2, 2.7.5.1
   Glucose-1-phosphate <=> D-glucose-6-phosphate  (cytosol)
   Genes: NZ_CP016211_1_10477522_10476173 or NZ_CP016211_1_7344717_7343209

5. alpha-D-Glucose 6-phosphate ketol-isomerase (rxn01977_c0), EC 5.3.1.9
   D-glucose-6-phosphate <=> beta-D-Glucose 6-phosphate  (cytosol)
   Genes: NZ_CP016211_1_420588_422153

6. alpha-D-glucose 1,6-phosphomutase (rxn12204_c0), EC 5.4.2.2, 2.7.5.1
   Glucose-1-phosphate <=> beta-D-Glucose 6-phosphate  (cytosol)
   Genes: NZ_CP016211_1_10477522_10476173 or NZ_CP016211_1_7344717_7343209

7. D-Ribose 1,5-phosphomutase (rxn00778_c0), EC 5.4.2.2, 2.7.5.1
   Ribose 1-phosphate <=> ribose-5-phosphate  (cytosol)
   Genes: NZ_CP016211_1_10477522_10476173 or NZ_CP016211_1_7344717_7343209

8. alpha-D-Hexose 1-phosphate 1,6-phosphomutase (rxn02379_c0), EC 5.4.2.2, 2.7.5.1
   alpha-D-Hexose 1-phosphate <=> alpha-D-Hexose 6-phosphate  (cytosol)
   Genes: NZ_CP016211_1_10477522_10476173 or NZ_CP016211_1_7344717_7343209

9. ATP:D-fructose 6-phosphotransferase (rxn15081_c0), EC 2.7.1.4
   ATP + D-Fructose => H+ + ADP + 6-O-phosphonato-beta-D-fructofuranose  (cytosol)

10. alpha-D-Glucose 6-phosphate ketol-isomerase (rxn15364_c0), EC 5.3.1.9
   6-O-phosphonato-alpha-D-glucopyranose <=> 6-O-phosphonato-beta-D-fructofuranose  (cytosol)
   Genes: NZ_CP016211_1_420588_422153

11. D-Ribose 1,5-phosphomutase (rxn15115_c0), EC 5.4.2.2, 2.7.5.1
   Ribose 1-phosphate <=> alpha-D-Ribose 5-phosphate  (cytosol)
   Genes: NZ_CP016211_1_10477522_10476173 or NZ_CP016211_1_7344717_7343209

12. ATP:D-fructose 6-phosphotransferase (rxn15435_c0), EC 2.7.1.4
   ATP + FRUCTOSE => H+ + ADP + 6-O-phosphonato-beta-D-fructofuranose  (cytosol)